N-glycan degradation in Ophiocordyceps unilateralis

Class: Glycan metabolism. Proteins placed by automatic annotation (unreviewed entries).

Other members. Genes: XA68_17481 (A0A2A9P361)
